Organism: Fusobacterium hominis. Proteins placed by automatic annotation (unreviewed entries).

Sub-pathway: D-glycero-alpha-D-manno-heptose 7-phosphate and D-glycero-beta-D-manno-heptose 7-phosphate from sedoheptulose 7-phosphate
Step 1 of 1: D-sedoheptulose-7-phosphate isomerase (EC 5.3.1.28). Genes: gmhA (H9Q81_10060, A0A7G9GWQ4)
  2 D-sedoheptulose 7-phosphate = D-glycero-alpha-D-manno-heptose 7-phosphate + D-glycero-beta-D-manno-heptose 7-phosphate [RHEA:27489]

Pathway: D-glycero-D-manno-heptose 7-phosphate biosynthesis (carbohydrate biosynthesis) in Fusobacterium hominis.
